XMP biosynthesis via salvage pathway in Aedoeadaptatus nemausensis

Class: Purine metabolism. Proteins placed by automatic annotation (unreviewed entries).

Sub-pathway: XMP from xanthine
Step 1 of 1: xanthine phosphoribosyltransferase (EC 2.4.2.22). Genes: xpt (PEPNEM18_00907, A0A6V6Y351)
  XMP + diphosphate = xanthine + 5-phospho-alpha-D-ribose 1-diphosphate [RHEA:10800]
